Lipoprotein biosynthesis (N-acyl transfer) in Microbacterium thalassium

Class: Protein modification. Proteins placed by automatic annotation (unreviewed entries).

Member: apolipoprotein N-acyltransferase (EC 2.3.1.269). Genes: lnt (HD594_002124, A0A7X0FRN0)
  N-terminal S-1,2-diacyl-sn-glyceryl-L-cysteinyl-[lipoprotein] + a glycerophospholipid = N-acyl-S-1,2-diacyl-sn-glyceryl-L-cysteinyl-[lipoprotein] + a 2-acyl-sn-glycero-3-phospholipid + H(+) [RHEA:48228]
